Alginate biosynthesis in Mergibacter septicus

Class: Glycan biosynthesis. Proteins placed by automatic annotation (unreviewed entries).

Other members. Genes: CEP48_05030 (A0A8E3MGB4)
